# Zosma117g00480 targets

Organism: Zostera marina
Source: PlantRegMap
Method: promoter scan with the factor's binding motif, no further support

Genes with the motif in their promoter (266):
Zosma56g01020, Zosma19g00370, Zosma27g00920, Zosma21g00810, Zosma27g00710, Zosma324g00230, Zosma169g00080, Zosma124g00370, Zosma75g00480, Zosma1990g00010, Zosma23g00560, Zosma237g00360, Zosma600g00020, Zosma9g00240, Zosma21g00500, Zosma206g00130, Zosma12g00780, Zosma175g00100, Zosma55g00020, Zosma22g00100, Zosma78g00980, Zosma3g01410, Zosma7g00730, Zosma344g00030, Zosma206g00010,
Zosma326g00050, Zosma414g00020, Zosma133g00180, Zosma5g00720, Zosma55g00540, Zosma67g00100, Zosma59g00760, Zosma278g00040, Zosma267g00240, Zosma181g00180, Zosma136g00020, Zosma96g00320, Zosma95g00410, Zosma182g00070, Zosma617g00010, Zosma91g00620, Zosma58g00120, Zosma371g00040, Zosma737g00010, Zosma782g00020, Zosma91g00630, Zosma100g00190, Zosma31g00840, Zosma22g00780, Zosma386g00060,
Zosma24g01190, Zosma323g00150, Zosma113g00330, Zosma438g00060, Zosma69g00530, Zosma1g01750, Zosma300g00040, Zosma280g00050, Zosma338g00070, Zosma31g01120, Zosma89g00480, Zosma82g00020, Zosma287g00160, Zosma49g00700, Zosma72g00350, Zosma1g01540, Zosma85g01180, Zosma41g00370, Zosma209g00380, Zosma81g00820, Zosma37g00350, Zosma472g00040, Zosma390g00080, Zosma389g00130, Zosma87g00510,
Zosma77g00760, Zosma314g00040, Zosma635g00010, Zosma145g00080, Zosma27g00320, Zosma125g00280, Zosma49g00200, Zosma56g00610, Zosma214g00250, Zosma146g00160, Zosma106g00040, Zosma28g00010, Zosma190g00030, Zosma48g00840, Zosma9g00750, Zosma26g00470, Zosma72g00180, Zosma139g00340, Zosma30g01160, Zosma97g00470, Zosma23g01210, Zosma114g00450, Zosma315g00080, Zosma440g00020, Zosma28g00210,
Zosma181g00270, Zosma283g00040, Zosma315g00090, Zosma169g00090, Zosma22g00770, Zosma165g00200, Zosma34g01220, Zosma275g00100, Zosma98g00380, Zosma89g00700, Zosma192g00090, Zosma135g00580, Zosma442g00010, Zosma6g02010, Zosma409g00010, Zosma10g00360, Zosma214g00280, Zosma9g00740, Zosma348g00020, Zosma12g00580, Zosma34g00700, Zosma106g00080, Zosma34g00160, Zosma252g00040, Zosma22g00790,
Zosma114g01010, Zosma375g00170, Zosma495g00080, Zosma111g00010, Zosma3g01200, Zosma62g00210, Zosma128g00190, Zosma15g01020, Zosma486g00120, Zosma71g00520, Zosma203g00240, Zosma198g00280, Zosma159g00040, Zosma6g02170, Zosma196g00030, Zosma109g00310, Zosma23g00130, Zosma43g00350, Zosma18g00360, Zosma10g01520, Zosma30g00740, Zosma35g00050, Zosma86g00110, Zosma123g00110, Zosma206g00290,
Zosma147g00270, Zosma288g00150, Zosma28g01100, Zosma239g00170, Zosma92g00020, Zosma17g00750, Zosma98g00390, Zosma92g00030, Zosma56g00710, Zosma25g00150, Zosma401g00220, Zosma216g00300, Zosma6g02000, Zosma9g00700, Zosma8g01520, Zosma252g00220, Zosma32g00750, Zosma24g00710, Zosma259g00220, Zosma52g01230, Zosma73g00010, Zosma97g00580, Zosma113g00680, Zosma2g02490, Zosma45g00210,
Zosma17g00770, Zosma51g00090, Zosma62g00380, Zosma58g01040, Zosma144g00270, Zosma114g00460, Zosma10g00580, Zosma4g00390, Zosma73g00240, Zosma23g00010, Zosma112g00140, Zosma180g00250, Zosma640g00030, Zosma3g00830, Zosma28g00490, Zosma121g00160, Zosma58g00580, Zosma31g01130, Zosma9g00620, Zosma68g00480, Zosma363g00040, Zosma120g00220, Zosma32g00030, Zosma5g00350, Zosma20g00120,
Zosma290g00060, Zosma7g00140, Zosma567g00010, Zosma56g00700, Zosma78g00440, Zosma35g00130, Zosma477g00120, Zosma77g00510, Zosma172g00120, Zosma67g00070, Zosma94g00350, Zosma77g00650, Zosma34g00980, Zosma7g01570, Zosma72g00540, Zosma240g00190, Zosma3g01930, Zosma42g00270, Zosma68g00460, Zosma44g00110, Zosma308g00030, Zosma97g00350, Zosma195g00160, Zosma85g00150, Zosma225g00070,
Zosma107g00330, Zosma118g00020, Zosma206g00030, Zosma504g00010, Zosma267g00230, Zosma208g00140, Zosma222g00100, Zosma3g00375, Zosma440g00010, Zosma26g01480, Zosma121g00690, Zosma81g00910, Zosma13g00230, Zosma2g02860, Zosma24g00560, Zosma34g01210, Zosma19g00400, Zosma617g00020, Zosma9g00440, Zosma428g00020, Zosma103g00430, Zosma142g00010, Zosma27g01540, Zosma5g02220, Zosma45g00550,
Zosma116g00840, Zosma82g00890, Zosma274g00010, Zosma16g00790, Zosma183g00090, Zosma425g00010, Zosma22g01290, Zosma44g00360, Zosma175g00180, Zosma128g00010, Zosma25g00130, Zosma235g00300, Zosma253g00020, Zosma88g00130, Zosma229g00090, Zosma159g00530
